phaeogem Laminaria digitata MALE: heme b biosynthesis I (aerobic)
Organism: Laminaria digitata
4 reactions and 33 genes.

- protoheme + 2 H+ <-> protoporphyrin IX + Fe2+ in the cytosol. Protoporphyrin ferro-lyase, encoded by (L_digitata_M_contig7255_1_1) or (L_digitata_M_contig50184_1_1) or (L_digitata_M_contig56387_2_1) or (L_digitata_M_contig129695_1_1) or (L_digitata_M_contig7255_1_1 and L_digitata_M_contig56387_2_1) or (L_digitata_M_contig67619_1_1) or (L_digitata_M_contig41622_3_1).
- uroporphyrinogen-III + 4 H+ -> coproporphyrinogen III + 4 CO2 in the cytosol. Uroporphyrinogen-III carboxy-lyase, encoded by (L_digitata_M_contig69044_1_1) or (L_digitata_M_contig139043_1_1) or (L_digitata_M_contig64989_1_1 and L_digitata_M_contig143163_1_1 and L_digitata_M_contig52475_3_1 and L_digitata_M_contig56387_1_1 and L_digitata_M_contig139043_1_1) or (L_digitata_M_contig139043_1_1 and L_digitata_M_contig52475_3_1 and L_digitata_M_contig56387_1_1) or (L_digitata_M_contig64989_1_1 and L_digitata_M_contig143163_1_1) or (L_digitata_M_contig2214_1_1 and L_digitata_M_contig24301_2_1) or (L_digitata_M_contig28990_2_1).
- coproporphyrinogen III + dioxygen + 2 H+ -> protoporphyrinogen IX + 2 CO2 + 2 H2O in the cytosol. Coproporphyrinogen:oxygen oxidoreductase(decarboxylating), encoded by (L_digitata_M_contig61706_1_1) or (L_digitata_M_contig4523_1_1) or (L_digitata_M_contig61706_1_1 and L_digitata_M_contig16520_1_1) or (L_digitata_M_contig63689_1_1 and L_digitata_M_contig53790_2_1 and L_digitata_M_contig96272_1_1 and L_digitata_M_contig66032_2_1 and L_digitata_M_contig69612_1_1 and L_digitata_M_contig137992_1_1) or (L_digitata_M_contig16520_1_1) or (L_digitata_M_contig73854_3_1) or (L_digitata_M_contig61706_1_1 and L_digitata_M_contig17293_2_1 and L_digitata_M_contig73854_3_1 and L_digitata_M_contig16520_1_1) or (L_digitata_M_contig128072_1_1) or (L_digitata_M_contig140759_1_1).
- protoporphyrinogen IX + 3 dioxygen -> protoporphyrin IX + 3 hydrogen peroxide in the cytosol. Protoporphyrinogen-IX:oxygen oxidoreductase, encoded by (L_digitata_M_contig17389_1_1) or (L_digitata_M_contig1588_5_1) or (L_digitata_M_contig78979_1_1) or (L_digitata_M_contig1588_5_1 and L_digitata_M_contig17389_1_1 and L_digitata_M_contig78979_1_1) or (L_digitata_M_contig18840_1_1) or (L_digitata_M_contig60253_1_1).

Genes: L_digitata_M_contig7255_1_1, L_digitata_M_contig50184_1_1, L_digitata_M_contig56387_2_1, L_digitata_M_contig129695_1_1, L_digitata_M_contig67619_1_1, L_digitata_M_contig41622_3_1, L_digitata_M_contig17389_1_1, L_digitata_M_contig1588_5_1, L_digitata_M_contig78979_1_1, L_digitata_M_contig18840_1_1, L_digitata_M_contig60253_1_1, L_digitata_M_contig61706_1_1, L_digitata_M_contig4523_1_1, L_digitata_M_contig16520_1_1, L_digitata_M_contig63689_1_1, L_digitata_M_contig53790_2_1, L_digitata_M_contig96272_1_1, L_digitata_M_contig66032_2_1, L_digitata_M_contig69612_1_1, L_digitata_M_contig137992_1_1, L_digitata_M_contig73854_3_1, L_digitata_M_contig17293_2_1, L_digitata_M_contig128072_1_1, L_digitata_M_contig140759_1_1, L_digitata_M_contig69044_1_1, L_digitata_M_contig139043_1_1, L_digitata_M_contig64989_1_1, L_digitata_M_contig143163_1_1, L_digitata_M_contig52475_3_1, L_digitata_M_contig56387_1_1, L_digitata_M_contig2214_1_1, L_digitata_M_contig24301_2_1, L_digitata_M_contig28990_2_1